Carbohydrate metabolism > nucleotide sugar biosynthesis > UDP-N-acetylglucosamine biosynthesis > salvage biosynthesis
Lolium perenne, MapMan bin assignment (PLAZA 5.0)

Identifier: 3.13.9.2
Parent bin: Carbohydrate metabolism > nucleotide sugar biosynthesis > UDP-N-acetylglucosamine biosynthesis
Child terms with annotated genes: Carbohydrate metabolism > nucleotide sugar biosynthesis > UDP-N-acetylglucosamine biosynthesis > salvage biosynthesis > N-acetylglucosamine kinase (2)

Carbohydrate metabolism > nucleotide sugar biosynthesis > UDP-N-acetylglucosamine biosynthesis > salvage biosynthesis > N-acetylglucosamine kinase (2):
V3.Lp_chr2_0G12060, V3.Lp_chr7_0.1G7550
